Protein lipoylation via endogenous pathway in Arcticibacter tournemirensis

Class: Protein modification. Proteins placed by automatic annotation (unreviewed entries).

Sub-pathway: protein N(6)-(lipoyl)lysine from octanoyl-[acyl-carrier-protein]
Step 1 of 2: lipoyl(octanoyl) transferase (EC 2.3.1.181). Genes: lipB (F1649_14700, A0A5M9H5R7)
  octanoyl-[ACP] + L-lysyl-[protein] = N(6)-octanoyl-L-lysyl-[protein] + holo-[ACP] + H(+) [RHEA:17665]
Step 2 of 2: lipoyl synthase (EC 2.8.1.8). Genes: lipA (F1649_02685, A0A5M9HGM0)
  [[Fe-S] cluster scaffold protein carrying a second [4Fe-4S](2+) cluster] + N(6)-octanoyl-L-lysyl-[protein] + 2 oxidized [2Fe-2S]-[ferredoxin] + 2 S-adenosyl-L-methionine + 4 H(+) = [[Fe-S] cluster scaffold protein] + N(6)-[(R)-dihydrolipoyl]-L-lysyl-[protein] + 4 Fe(3+) + 2 hydrogen sulfide + 2 5'-deoxyadenosine + 2 L-methionine + 2 reduced [2Fe-2S]-[ferredoxin] [RHEA:16585]
